Organism: Citrus clementina
Source: MapMan bin assignment (PLAZA 5.0)

Genes assigned to this bin (2):
- LOC18044829 (transcription factor TCP20)
- LOC18052960 (transcription factor TCP20)

MapMan bin: Multi-process regulation > circadian clock system > morning element regulation > activation factor (TCP20)
Identifier: 27.1.5.2
Parent bin: Multi-process regulation > circadian clock system > morning element regulation
